Protein biosynthesis > organelle machinery > plastidial ribosome > large ribosomal subunit proteome > component psRPL12
Coffea canephora, MapMan bin assignment (PLAZA 5.0)

Identifier: 17.7.2.1.10
Parent bin: Protein biosynthesis > organelle machinery > plastidial ribosome > large ribosomal subunit proteome

Genes assigned to this bin (1):
- Cc07_g02040
